MapMan bin: Redox homeostasis
Species: Oropetium thomaeum
Database: MapMan bin assignment (PLAZA 5.0)
Identifier: 10
Child terms with annotated genes: Redox homeostasis > controlled reactive oxygen generation (12); Redox homeostasis > enzymatic reactive oxygen scavenging (16); Redox homeostasis > glutathione-based redox regulation (60); Redox homeostasis > thiol-based redox regulation (44); Redox homeostasis > ascorbate-based redox regulation (42); Redox homeostasis > tocopherol biosynthesis (9)

Redox homeostasis > controlled reactive oxygen generation (12):
Ot_Chr3_g26742, Ot_Chr1_gn30837, Ot_Chr5_gn36182, Ot_Chr3_gn33764, Ot_Chr4_gn34901, Ot_Chr10_g24098, Ot_Chr4_g26518, Ot_Chr3_g12417, Ot_Chr3_g18803, Ot_Chr9_g02155, Ot_Chr3_gn34087, Ot_Chr2_g05799

Redox homeostasis > enzymatic reactive oxygen scavenging (16):
Ot_Chr10_g24953, Ot_Chr10_gn30161, Ot_Chr1_g14150, Ot_Chr1_g21216, Ot_Chr2_g17294, Ot_Chr4_g00527, Ot_Chr4_g01319, Ot_Chr4_g01325, Ot_Chr4_g19615, Ot_Chr4_g22642, Ot_Chr5_g05432, Ot_Chr6_g01438, Ot_Chr6_g12330, Ot_Chr7_gn37548, Ot_Chr9_g14462, Ot_Un1_g16432

Redox homeostasis > glutathione-based redox regulation (60):
Ot_Chr10_g24140 Ot_Chr10_g25593 Ot_Chr1_g11159 Ot_Chr1_g11373 Ot_Chr1_g20933 Ot_Chr1_g21648 Ot_Chr1_g21678 Ot_Chr1_g21679 Ot_Chr1_g27015 Ot_Chr1_gn31064 Ot_Chr1_gn31065 Ot_Chr1_gn31066 Ot_Chr1_gn31067 Ot_Chr1_gn31068 Ot_Chr1_gn31069 Ot_Chr1_gn31070 Ot_Chr1_gn31076 Ot_Chr1_gn31671 Ot_Chr2_g05632 Ot_Chr2_g06497 Ot_Chr2_g10612 Ot_Chr2_g15893 Ot_Chr2_g16294 Ot_Chr2_g17219 Ot_Chr2_g17466
Ot_Chr2_g17563 Ot_Chr2_gn32645 Ot_Chr2_gn32646 Ot_Chr2_gn32647 Ot_Chr2_gn32883 Ot_Chr3_g09875 Ot_Chr3_g09944 Ot_Chr3_g11528 Ot_Chr3_g12612 Ot_Chr3_g23893 Ot_Chr3_g25068 Ot_Chr3_gn34439 Ot_Chr3_gn34445 Ot_Chr3_gn34446 Ot_Chr4_g00942 Ot_Chr4_g00943 Ot_Chr4_g00944 Ot_Chr4_g07789 Ot_Chr4_g08360 Ot_Chr4_g08446 Ot_Chr4_g22664 Ot_Chr4_g23634 Ot_Chr4_gn35313 Ot_Chr4_gn35314 Ot_Chr5_g05089
Ot_Chr5_g15421 Ot_Chr5_g15534 Ot_Chr5_g15539 Ot_Chr5_gn36187 Ot_Chr6_g20762 Ot_Chr6_g20859 Ot_Chr6_gn37170 Ot_Chr7_gn37817 Ot_Chr9_g13807 Ot_Chr9_g13900

Redox homeostasis > thiol-based redox regulation (44):
Ot_Chr3_g13167, Ot_Chr7_g13307, Ot_Chr5_g05128, Ot_Chr1_g18463, Ot_Chr1_g04372, Ot_Chr1_g20059, Ot_Chr3_g07215, Ot_Chr1_g04663, Ot_Chr1_g02855, Ot_Chr4_g19787, Ot_Chr2_g06269, Ot_Chr7_g10413, Ot_Chr3_g18569, Ot_Un139_gn40198, Ot_Chr4_gn35026, Ot_Chr3_g09670, Ot_Chr7_g10325, Ot_Chr1_g11376, Ot_Chr6_g02069, Ot_Chr2_g15851, Ot_Chr4_g19626, Ot_Chr5_g03340, Ot_Chr1_g19255, Ot_Chr7_g23051, Ot_Chr6_g01777,
Ot_Chr6_g12174, Ot_Chr4_gn35085, Ot_Chr10_g17077, Ot_Un32_gn40844, Ot_Chr2_g17210, Ot_Chr3_g11623, Ot_Chr7_g10170, Ot_Un159_g28409, Ot_Chr5_g03192, Ot_Chr4_g00200, Ot_Chr2_gn32380, Ot_Chr6_g22812, Ot_Chr5_g03480, Ot_Chr3_g10020, Ot_Chr2_g17240, Ot_Chr5_g03065, Ot_Chr9_g02414, Ot_Chr6_g01637, Ot_Chr2_gn32269

Redox homeostasis > ascorbate-based redox regulation (42):
Ot_Chr10_g25539, Ot_Chr1_g04604, Ot_Chr1_g09422, Ot_Chr1_g11432, Ot_Chr1_g19295, Ot_Chr1_g20918, Ot_Chr1_g20926, Ot_Chr1_g24619, Ot_Chr1_gn31188, Ot_Chr1_gn31491, Ot_Chr2_g06349, Ot_Chr2_g10770, Ot_Chr2_g10807, Ot_Chr2_g15915, Ot_Chr3_g06999, Ot_Chr3_g18010, Ot_Chr3_g23891, Ot_Chr3_gn33938, Ot_Chr3_gn34094, Ot_Chr3_gn34095, Ot_Chr3_gn34289, Ot_Chr4_g00169, Ot_Chr4_g00822, Ot_Chr4_g00964, Ot_Chr4_g07986,
Ot_Chr4_gn35608, Ot_Chr5_g15343, Ot_Chr6_g20864, Ot_Chr6_g24302, Ot_Chr6_gn36923, Ot_Chr6_gn37021, Ot_Chr7_g10110, Ot_Chr7_g13563, Ot_Chr9_g02397, Ot_Chr9_g14490, Ot_Chr9_g14548, Ot_Chr9_g14790, Ot_Chr9_g23366, Ot_Chr9_gn39552, Ot_Chr9_gn39555, Ot_Un89_g13625, Ot_Un91_gn41161

Redox homeostasis > tocopherol biosynthesis (9):
Ot_Chr10_g18247, Ot_Chr1_g18294, Ot_Chr1_g19331, Ot_Chr1_gn31193, Ot_Chr2_g15761, Ot_Chr2_gn32291, Ot_Chr3_g12387, Ot_Chr3_g18780, Ot_Chr6_g02026
